Pathway: Biosynthesis of siderophore group nonribosomal peptides - Lawsonella clevelandensis
KEGG pathway cbq01053
Organism: Lawsonella clevelandensis (Prokaryotes > Bacteria > Actinomycetota > Lawsonella)
Projected from a reference pathway through KEGG orthologs, so not all of it need apply to this organism.
Class: Metabolism > Metabolism of terpenoids and polyketides

[Reactions]
- Chorismate <=> Isochorismate (R01717, EC 5.4.4.2). Catalysed by isochorismate synthase: AL705_01345.

[Other genes on the map]
- AL705_04305: hypothetical protein [K12240; EC 6.2.1.69]
